One carbon pool by folate - Campylobacter californiensis
KEGG pathway ccaq00670
Organism: Campylobacter californiensis (Prokaryotes > Bacteria > Campylobacterota > Campylobacter)
The steps and any description are KEGG's general ones. This genome's genes are matched to them by orthology.
Class: Metabolism > Metabolism of cofactors and vitamins

C1-unit interconversion, prokaryotes (module M00140, complete in this genome):
Step 1: Tetrahydrofolate <=> 5,10-Methylenetetrahydrofolate. 5,10-Methylenetetrahydrofolate + Glycine + H2O <=> Tetrahydrofolate + L-Serine (R00945, EC 2.1.2.1). Catalysed by glycine hydroxymethyltransferase: glyA (CCAL_0416).
Step 2: 5,10-Methylenetetrahydrofolate <=> 5,10-Methenyltetrahydrofolate. 5,10-Methylenetetrahydrofolate + NADP+ <=> 5,10-Methenyltetrahydrofolate + NADPH (R01220, EC 1.5.1.5). Catalysed by methylenetetrahydrofolate dehydrogenase (NADP+) / methenyltetrahydrofolate cyclohydrolase: folD (CCAL_0594).
Step 3: 5,10-Methenyltetrahydrofolate <=> 10-Formyltetrahydrofolate. 5,10-Methenyltetrahydrofolate + H2O <=> 10-Formyltetrahydrofolate + H+ (R01655, EC 3.5.4.9). Catalysed by methylenetetrahydrofolate dehydrogenase (NADP+) / methenyltetrahydrofolate cyclohydrolase: folD.
Step 4: 10-Formyltetrahydrofolate <=> Tetrahydrofolate. Tetrahydrofolate + Formate + ATP <=> ADP + Orthophosphate + 10-Formyltetrahydrofolate (R00943, EC 6.3.4.3). Catalysed by formate--tetrahydrofolate ligase: fhs (CCAL_0348).

Further reactions:
L-Methionine => S-Adenosyl-L-methionine. Orthophosphate + Diphosphate + S-Adenosyl-L-methionine <=> ATP + L-Methionine + H2O (R00177, EC 2.5.1.6). Catalysed by S-adenosylmethionine synthetase: metK (CCAL_1171).
5,10-Methylenetetrahydrofolate <=> Tetrahydrofolate. 5,10-Methylenetetrahydrofolate + dUMP + NADPH + H+ <=> Tetrahydrofolate + dTMP + NADP+ (R06613, EC 2.1.1.148). Catalysed by thymidylate synthase (FAD): thyX (CCAL_1804).
Folinic acid => 5,10-Methenyltetrahydrofolate. ATP + Folinic acid + H+ <=> ADP + Orthophosphate + 5,10-Methenyltetrahydrofolate (R02301, EC 6.3.3.2). Catalysed by 5-formyltetrahydrofolate cyclo-ligase: CCAL_0749.
5,10-Methenyltetrahydrofolate => Tetrahydrofolate. 5'-Phosphoribosylglycinamide + 5,10-Methenyltetrahydrofolate + H2O <=> 5'-Phosphoribosyl-N-formylglycinamide + Tetrahydrofolate (R04326, EC 2.1.2.2). Catalysed by phosphoribosylglycinamide formyltransferase 1: purN (CCAL_0107).
10-Formyltetrahydrofolate => Tetrahydrofolate. 10-Formyltetrahydrofolate + H2O <=> Formate + Tetrahydrofolate (R00944, EC 3.5.1.10). Catalysed by formyltetrahydrofolate deformylase: purU (CCAL_0722).
10-Formyltetrahydrofolate <=> Tetrahydrofolate. 10-Formyltetrahydrofolate + 5'-Phosphoribosylglycinamide <=> Tetrahydrofolate + 5'-Phosphoribosyl-N-formylglycinamide (R04325, EC 2.1.2.2). Catalysed by phosphoribosylglycinamide formyltransferase 1: purN.
10-Formyltetrahydrofolate <=> Tetrahydrofolate. 10-Formyltetrahydrofolate + 1-(5'-Phosphoribosyl)-5-amino-4-imidazolecarboxamide <=> Tetrahydrofolate + 1-(5'-Phosphoribosyl)-5-formamido-4-imidazolecarboxamide (R04560, EC 2.1.2.3). Catalysed by phosphoribosylaminoimidazolecarboxamide formyltransferase / IMP cyclohydrolase: purH (CCAL_1052).

Modules complete in this genome:
C1-unit interconversion, prokaryotes (M00140)
